Organism: Burkholderia cepacia GG4
Category: Metabolite Pathway / Metabolic
Propagated by homology from SMP0000774

Description
2,3-Dihydroxybenzoate, also known as 2-pyrochatechuic acid or hypogallic acid, is a phenol compound found in bacteria that can be a component of siderophores. These are compounds that strongly bind iron molecules and allow them to be taken up and used by the bacteria in cases of iron scarcity. An example of a siderophore in E. coli is enterobactin, which can be produced from 2,3-dihydroxybenzoate as part of the enterobactin biosynthesis pathway. In this pathway, chorismate, which is the product of the chorismate biosynthesis pathway, is converted to isochorismate in a reaction catalyzed by isochorismate synthase. Following this, a water molecule is added to isochorismate by isochorismatase, which then removes a pyruvic acid molecule as a byproduct, and forms (2S, 3S)-2,3-dihydroxy-2,3-dihydrobenzoate. Finally, 2,3-dihydro-2,3-dihydroxybenzoate dehydrogenase catalyzes the dehydrogenation of (2S, 3S)-2,3-dihydroxy-2,3-dihydrobenzoate into 2-pyrocatechuric acid (2,3-dihydroxybenzoate), using NAD as a cofactor. 2-Pyrocatechuric acid can then be used as a part of the enterobactin biosynthesis pathway, or it can be converted to 2-carboxymuconate by blue copper oxidase cueO.

Proteins
Isochorismatase; Anthranilate synthase component 1

Genes in the diagram
GEM_0909, GEM_4104, GEM_3880, trpE

Compounds and other labels in the diagram
(2S,3S)-2,3-dihydroxy-2,3-dihydrobenzoate; 2-Carboxymuconate; 2-Pyrocatechuic acid; Anthranilate synthase component 1; Chorismate; Hydrogen Ion; isochorismate; NAD; NADH; Oxygen; Pyruvic acid; Water

Reactions among these elements
1. Water + isochorismate => Pyruvic acid + (2S,3S)-2,3-dihydroxy-2,3-dihydrobenzoate; catalysed by isochorismatase

Pathway: 2,3-Dihydroxybenzoate Biosynthesis (SMP0364784, PW370640)